# Nutrient uptake > metal homeostasis > iron > chelation-based strategy uptake > phytosiderophore biosynthesis

Organism: Quercus lobata
Source: MapMan bin assignment (PLAZA 5.0)

Nutrient uptake > metal homeostasis > iron > chelation-based strategy uptake > phytosiderophore biosynthesis > nicotianamine synthase (6):
- QL03p013669
- QL03p008757
- LOC115980241 (nicotianamine synthase-like)
- LOC115981763 (nicotianamine synthase-like)
- LOC115994087 (nicotianamine synthase-like)
- QL03p013718

Identifier: 25.4.2.2.1
Parent bin: Nutrient uptake > metal homeostasis > iron > chelation-based strategy uptake
Child terms with annotated genes: Nutrient uptake > metal homeostasis > iron > chelation-based strategy uptake > phytosiderophore biosynthesis > nicotianamine synthase (6)
